Propanoyl-CoA degradation in Glareola pratincola

Class: Metabolic intermediate metabolism. Proteins placed by automatic annotation (unreviewed entries).

Sub-pathway: succinyl-CoA from propanoyl-CoA
Step 1 of 3: propionyl-CoA carboxylase (EC 6.4.1.3). Genes: Pcca (GLAPRA_R02844, A0A7L4M5M6)
  propanoyl-CoA + hydrogencarbonate + ATP = (S)-methylmalonyl-CoA + ADP + phosphate + H(+) [RHEA:23720]
  butanoyl-CoA + hydrogencarbonate + ATP = (2S)-ethylmalonyl-CoA + ADP + phosphate + H(+) [RHEA:59520]
